Cysteine and methionine metabolism in unclassified Ruminococcaceae (metagenomic species pangenome msp_0891)
Subsystem of Gut microbiome atlas model msp_0891, a genome-scale metabolic model of unclassified Ruminococcaceae (metagenomic species pangenome msp_0891). It holds 20 reactions.
The model file names no subsystems; reactions are grouped by the subsystem or pathway that their identifiers have in BiGG, VMH, KEGG or MetaCyc, so a group may be only a fragment of its pathway.

- H2O + S-Adenosyl-homocysteine ⇌ Adenine + S-Ribosylhomocysteine in the cytosol. S-Adenosyl-L-homocysteine homocysteinylribohydrolase (EC 3.2.2.9), no gene assigned.
- H2O + 5-Methylthioadenosine ⇌ Adenine + 5-Methylthio-D-ribose in the cytosol. Methylthioadenosine methylthioribohydrolase (EC 3.2.2.16, 3.2.2.9), no gene assigned.
- Acetyl-CoA + L-Serine → CoA + O-Acetyl-L-serine in the cytosol. serine O-acetyltransferase (EC 2.3.1.30), no gene assigned.
- H2S + O-Acetyl-L-serine → Acetate + H+ + L-Cysteine in the cytosol. O3-Acetyl-L-serine acetate-lyase (adding hydrogen sulfide) (EC 2.5.1.47, 2.5.1.65, 4.2.99.8), no gene assigned.
- L-Cysteine + O-Acetyl-L-homoserine ⇌ Acetate + Cystathionine in the cytosol. O-Acetyl-L-homoserine succinate-lyase (adding cysteine) (EC 2.5.1.49, 4.2.99.9), no gene assigned.
- H2O + L-Cysteine → NH3 + Pyruvate + H2S in the cytosol. L-Cysteine L-homocysteine-lyase (deaminating) (EC 4.1.99.1, 4.4.1.1, 4.4.1.8), no gene assigned.
- H2O + L-Cystine ⇌ NH3 + Pyruvate + Thiocysteine in the cytosol. L-Cystine Lysteine-lyase (deaminating) (EC 4.4.1.1, 4.4.1.8), no gene assigned.
- H2S + O-Acetyl-L-homoserine → Acetate + H+ + Homocysteine in the cytosol. O-Acetyl-L-homoserine acetate-lyase (adding methanethiol) (EC 2.5.1.49, 4.2.99.8, 4.2.99.10), no gene assigned.
- 5-Methyltetrahydrofolate + Homocysteine → L-Methionine + Tetrahydrofolate in the cytosol. 5-Methyltetrahydrofolate:L-homocysteine S-methyltransferase (EC 2.1.1.13, 2.1.1.14), no gene assigned.
- H2O + ATP + L-Methionine ⇌ Phosphate + PPi + S-Adenosyl-L-methionine in the cytosol. ATP:L-methione S-adenosyltransferase (EC 2.5.1.6), no gene assigned.
- H2O + L-Methionine ⇌ NH3 + 2-Oxobutyrate + MTTL in the cytosol. L-Methionine methanethiol-lyase (deaminating) (EC 4.4.1.11), no gene assigned.
- H2S + O-Succinyl-L-homoserine → Succinate + H+ + Homocysteine in the cytosol. O-Succinyl-L-homoserine succinate-lyase (adding cysteine) (EC 2.5.1.48, 4.2.99.9, 2.5.1.-), no gene assigned.
- O2 + L-Cysteine → H+ + 3-Sulfinoalanine in the cytosol. L-Cysteine:oxygen oxidoreductase (EC 1.13.11.20), no gene assigned.
- Acetyl-CoA + L-Homoserine → CoA + O-Acetyl-L-homoserine in the cytosol. Acetyl-CoA:L-homoserine O-acetyltransferase (EC 2.3.1.31), no gene assigned.
- H2S2O3 + O-Acetyl-L-homoserine + trdrd → Acetate + Sulfite + Homocysteine + trdox in the cytosol. O-Acetyl-L-homoserine acetate-lyase (adding methanethiol) (EC 2.5.1.49), no gene assigned.
- Succinyl-CoA + L-Homoserine → CoA + O-Succinyl-L-homoserine in the cytosol. Succinyl-CoA:L-homoserine O-succinyltransferase (EC 2.3.1.46), no gene assigned.
- H2O + O-Succinyl-L-homoserine → NH3 + Succinate + H+ + 2-Oxobutyrate in the cytosol. O-Succinyl-L-homoserine succinate-lyase (adding cysteine) (EC 2.5.1.48, 4.2.99.9), no gene assigned.
- NADH + H+ + Mercaptopyruvate → NAD + 3-Mercaptolactate in the cytosol. 3-Mercaptolactate:NAD+ oxidoreductase (EC 1.1.1.27), no gene assigned.
- NADH + H+ + 3-Sulfopyruvate → NAD + (2R)-3-Sulfolactate in the cytosol. (R)-2-hydroxyacid:NAD+ oxidoreductase (EC 1.1.1.272), no gene assigned.
- H2O + L-Cysteate → NH3 + Pyruvate + Sulfite in the cytosol. L-cysteate bisulfite-lyase (deaminating) (EC 4.4.1.25), no gene assigned.